# Rsa1.0_04227.1_g00002.1 targets

Organism: Raphanus sativus
Source: PlantRegMap
Method: promoter motif matches that lie in conserved elements or pass the FunTFBS conservation filter

Targets with a functional binding site (FunTFBS) (27):
Rsa1.0_00352.1_g00004.1, Rsa1.0_01119.1_g00007.1, Rsa1.0_00110.1_g00011.1, Rsa1.0_00344.1_g00014.1, Rsa1.0_00864.1_g00002.1, Rsa1.0_00116.1_g00050.1, Rsa1.0_04708.1_g00001.1, Rsa1.0_00277.1_g00017.1, Rsa1.0_00675.1_g00017.1, Rsa1.0_03911.1_g00002.1, Rsa1.0_00127.1_g00028.1, Rsa1.0_02932.1_g00002.1, Rsa1.0_00965.1_g00001.1, Rsa1.0_00471.1_g00011.1, Rsa1.0_00045.1_g00038.1, Rsa1.0_01951.1_g00009.1, Rsa1.0_01001.1_g00009.1, Rsa1.0_00889.1_g00003.1, Rsa1.0_00309.1_g00001.1, Rsa1.0_02098.1_g00001.1, Rsa1.0_00139.1_g00021.1, Rsa1.0_00396.1_g00016.1, Rsa1.0_00508.1_g00009.1, Rsa1.0_02522.1_g00001.1, Rsa1.0_00089.1_g00008.1,
Rsa1.0_01752.1_g00006.1, Rsa1.0_00325.1_g00014.1

Targets with a motif in a conserved element (191):
Rsa1.0_00006.1_g00066.1, Rsa1.0_00008.1_g00077.1, Rsa1.0_00012.1_g00016.1, Rsa1.0_00015.1_g00021.1, Rsa1.0_00015.1_g00036.1, Rsa1.0_00015.1_g00054.1, Rsa1.0_00018.1_g00026.1, Rsa1.0_00019.1_g00054.1, Rsa1.0_00019.1_g00073.1, Rsa1.0_00019.1_g00074.1, Rsa1.0_00041.1_g00035.1, Rsa1.0_00041.1_g00036.1, Rsa1.0_00046.1_g00004.1, Rsa1.0_00048.1_g00015.1, Rsa1.0_00049.1_g00007.1, Rsa1.0_00052.1_g00011.1, Rsa1.0_00056.1_g00014.1, Rsa1.0_00058.1_g00013.1, Rsa1.0_00058.1_g00023.1, Rsa1.0_00064.1_g00032.1, Rsa1.0_00064.1_g00033.1, Rsa1.0_00064.1_g00049.1, Rsa1.0_00074.1_g00020.1, Rsa1.0_00078.1_g00012.1, Rsa1.0_00079.1_g00030.1,
Rsa1.0_00089.1_g00049.1, Rsa1.0_00113.1_g00019.1, Rsa1.0_00126.1_g00012.1, Rsa1.0_00129.1_g00009.1, Rsa1.0_00130.1_g00014.1, Rsa1.0_00130.1_g00024.1, Rsa1.0_00145.1_g00005.1, Rsa1.0_00162.1_g00005.1, Rsa1.0_00168.1_g00027.1, Rsa1.0_00176.1_g00015.1, Rsa1.0_00182.1_g00023.1, Rsa1.0_00185.1_g00013.1, Rsa1.0_00197.1_g00016.1, Rsa1.0_00201.1_g00009.1, Rsa1.0_00212.1_g00022.1, Rsa1.0_00215.1_g00008.1, Rsa1.0_00223.1_g00001.1, Rsa1.0_00224.1_g00004.1, Rsa1.0_00224.1_g00030.1, Rsa1.0_00230.1_g00001.1, Rsa1.0_00245.1_g00009.1, Rsa1.0_00246.1_g00004.1, Rsa1.0_00254.1_g00011.1, Rsa1.0_00271.1_g00003.1, Rsa1.0_00285.1_g00003.1,
Rsa1.0_00300.1_g00019.1, Rsa1.0_00300.1_g00020.1, Rsa1.0_00321.1_g00019.1, Rsa1.0_00329.1_g00036.1, Rsa1.0_00339.1_g00039.1, Rsa1.0_00354.1_g00018.1, Rsa1.0_00363.1_g00010.1, Rsa1.0_00370.1_g00011.1, Rsa1.0_00383.1_g00030.1, Rsa1.0_00384.1_g00012.1, Rsa1.0_00386.1_g00007.1, Rsa1.0_00415.1_g00005.1, Rsa1.0_00423.1_g00014.1, Rsa1.0_00427.1_g00007.1, Rsa1.0_00455.1_g00015.1, Rsa1.0_00472.1_g00002.1, Rsa1.0_00473.1_g00023.1, Rsa1.0_00496.1_g00009.1, Rsa1.0_00500.1_g00009.1, Rsa1.0_00504.1_g00014.1, Rsa1.0_00527.1_g00014.1, Rsa1.0_00529.1_g00012.1, Rsa1.0_00534.1_g00004.1, Rsa1.0_00541.1_g00021.1, Rsa1.0_00556.1_g00022.1,
Rsa1.0_00566.1_g00004.1, Rsa1.0_00566.1_g00017.1, Rsa1.0_00576.1_g00006.1, Rsa1.0_00582.1_g00007.1, Rsa1.0_00582.1_g00008.1, Rsa1.0_00648.1_g00011.1, Rsa1.0_00653.1_g00013.1, Rsa1.0_00661.1_g00026.1, Rsa1.0_00672.1_g00006.1, Rsa1.0_00705.1_g00003.1, Rsa1.0_00705.1_g00004.1, Rsa1.0_00758.1_g00015.1, Rsa1.0_00811.1_g00007.1, Rsa1.0_00815.1_g00009.1, Rsa1.0_00818.1_g00010.1, Rsa1.0_00818.1_g00011.1, Rsa1.0_00818.1_g00015.1, Rsa1.0_00907.1_g00009.1, Rsa1.0_00911.1_g00008.1, Rsa1.0_00915.1_g00006.1, Rsa1.0_00926.1_g00014.1, Rsa1.0_00926.1_g00015.1, Rsa1.0_00929.1_g00009.1, Rsa1.0_00931.1_g00016.1, Rsa1.0_00935.1_g00006.1,
Rsa1.0_00940.1_g00017.1, Rsa1.0_00940.1_g00018.1, Rsa1.0_00959.1_g00001.1, Rsa1.0_00977.1_g00012.1, Rsa1.0_00977.1_g00013.1, Rsa1.0_00991.1_g00022.1, Rsa1.0_00991.1_g00023.1, Rsa1.0_01061.1_g00004.1, Rsa1.0_01061.1_g00005.1, Rsa1.0_01075.1_g00004.1, Rsa1.0_01113.1_g00007.1, Rsa1.0_01127.1_g00010.1, Rsa1.0_01127.1_g00011.1, Rsa1.0_01197.1_g00005.1, Rsa1.0_01197.1_g00006.1, Rsa1.0_01199.1_g00005.1, Rsa1.0_01238.1_g00007.1, Rsa1.0_01264.1_g00002.1, Rsa1.0_01266.1_g00001.1, Rsa1.0_01360.1_g00004.1, Rsa1.0_01409.1_g00004.1, Rsa1.0_01430.1_g00001.1, Rsa1.0_01435.1_g00004.1, Rsa1.0_01436.1_g00006.1, Rsa1.0_01463.1_g00005.1,
Rsa1.0_01485.1_g00005.1, Rsa1.0_01510.1_g00003.1, Rsa1.0_01529.1_g00006.1, Rsa1.0_01588.1_g00008.1, Rsa1.0_01603.1_g00005.1, Rsa1.0_01651.1_g00001.1, Rsa1.0_01685.1_g00007.1, Rsa1.0_01823.1_g00002.1, Rsa1.0_01823.1_g00003.1, Rsa1.0_01826.1_g00003.1, Rsa1.0_01890.1_g00001.1, Rsa1.0_01921.1_g00009.1, Rsa1.0_01987.1_g00002.1, Rsa1.0_02076.1_g00006.1, Rsa1.0_02166.1_g00002.1, Rsa1.0_02176.1_g00005.1, Rsa1.0_02329.1_g00001.1, Rsa1.0_02413.1_g00004.1, Rsa1.0_02504.1_g00008.1, Rsa1.0_02529.1_g00005.1, Rsa1.0_02538.1_g00002.1, Rsa1.0_02565.1_g00002.1, Rsa1.0_02605.1_g00005.1, Rsa1.0_02621.1_g00003.1, Rsa1.0_02648.1_g00011.1,
Rsa1.0_02735.1_g00002.1, Rsa1.0_02905.1_g00005.1, Rsa1.0_02928.1_g00001.1, Rsa1.0_02994.1_g00004.1, Rsa1.0_02996.1_g00004.1, Rsa1.0_03022.1_g00004.1, Rsa1.0_03037.1_g00003.1, Rsa1.0_03080.1_g00003.1, Rsa1.0_03101.1_g00002.1, Rsa1.0_03120.1_g00003.1, Rsa1.0_03264.1_g00004.1, Rsa1.0_03410.1_g00001.1, Rsa1.0_03410.1_g00002.1, Rsa1.0_03424.1_g00001.1, Rsa1.0_03424.1_g00002.1, Rsa1.0_03424.1_g00004.1, Rsa1.0_03431.1_g00001.1, Rsa1.0_03513.1_g00001.1, Rsa1.0_03527.1_g00002.1, Rsa1.0_03655.1_g00002.1, Rsa1.0_03711.1_g00006.1, Rsa1.0_03944.1_g00002.1, Rsa1.0_03981.1_g00006.1, Rsa1.0_04070.1_g00001.1, Rsa1.0_04288.1_g00003.1,
Rsa1.0_04397.1_g00001.1, Rsa1.0_04593.1_g00001.1, Rsa1.0_04744.1_g00002.1, Rsa1.0_04747.1_g00002.1, Rsa1.0_04912.1_g00001.1, Rsa1.0_04913.1_g00003.1, Rsa1.0_05110.1_g00001.1, Rsa1.0_05822.1_g00002.1, Rsa1.0_05823.1_g00001.1, Rsa1.0_06021.1_g00002.1, Rsa1.0_06336.1_g00001.1, Rsa1.0_06366.1_g00001.1, Rsa1.0_06389.1_g00003.1, Rsa1.0_06715.1_g00002.1, Rsa1.0_07000.1_g00002.1, Rsa1.0_07000.1_g00003.1
